Organism: Glycine max
Source: MapMan bin assignment (PLAZA 5.0)

Alanine (2):
- LOC100776235 (alanine aminotransferase 2)
- ALAAT1 (alanine aminotransferase 1)

Acids (33):
- AHAS3 (acetohydroxy acid synthetase)
- Glyma.06G283200
- Glyma.08G063000
- LOC100775369 (putative branched-chain-amino-acid aminotransferase 7)
- LOC100776166 (probable 2-isopropylmalate synthase)
- LOC100778177 (putative branched-chain-amino-acid aminotransferase 7)
- LOC100778723 (putative branched-chain-amino-acid aminotransferase 7)
- LOC100779210 (acetolactate synthase small subunit 2, chloroplastic)
- LOC100780547 (3-isopropylmalate dehydratase large subunit, chloroplastic)
- LOC100782250 (acetolactate synthase 1, chloroplastic)
- LOC100782644 (branched-chain-amino-acid aminotransferase 2, chloroplastic-like)
- LOC100782688 (3-isopropylmalate dehydratase small subunit 1)
- LOC100783594 (branched-chain amino acid aminotransferase 2, chloroplastic)
- LOC100783934 (acetolactate synthase 2, chloroplastic)
- LOC100787098 (3-isopropylmalate dehydratase large subunit, chloroplastic)
- LOC100788955 (2-isopropylmalate synthase 2, chloroplastic)
- LOC100789879 (ketol-acid reductoisomerase, chloroplastic)
- LOC100793433 (3-isopropylmalate dehydrogenase, chloroplastic-like)
- LOC100797422 (probable 2-isopropylmalate synthase)
- LOC100798203 (acetolactate synthase 3, chloroplastic)
- LOC100798328 (branched-chain-amino-acid aminotransferase 5, chloroplastic-like)
- LOC100799921 (ketol-acid reductoisomerase, chloroplastic)
- LOC100806689 (putative dihydroxy-acid dehydratase, mitochondrial-like)
- LOC100807689 (3-isopropylmalate dehydrogenase 2, chloroplastic)
- LOC100809737 (3-isopropylmalate dehydratase small subunit 1)
- LOC100810297 (acetolactate synthase small subunit 2, chloroplastic)
- LOC100810468 (3-isopropylmalate dehydrogenase 2, chloroplastic)
- LOC100811656 (3-isopropylmalate dehydratase large subunit, chloroplastic)
- LOC100812763 (ketol-acid reductoisomerase, chloroplastic-like)
- LOC100812918 (2-isopropylmalate synthase 2, chloroplastic)
- LOC100816439 (probable 2-isopropylmalate synthase)
- LOC100818776 (branched-chain-amino-acid aminotransferase 2, chloroplastic)
- LOC100820279 (branched-chain-amino-acid aminotransferase 2, chloroplastic)

MapMan bin: Amino acid metabolism > biosynthesis > pyruvate family
Identifier: 4.1.3
Parent bin: Amino acid metabolism > biosynthesis
Child terms with annotated genes: Amino acid metabolism > biosynthesis > pyruvate family > alanine (2); Amino acid metabolism > biosynthesis > pyruvate family > pyruvate-derived amino acids (33)
